KDO(2)-lipid A biosynthesis in Cardiobacterium hominis ATCC 15826

Class: Glycolipid biosynthesis. Proteins placed by automatic annotation (unreviewed entries).

Other members. Genes: acpP (HMPREF0198_1545, C8NAL7)
